Fatty acid biosynthesis in Lihuaxuella thermophila

Class: Lipid metabolism. Proteins placed by automatic annotation (unreviewed entries).

Member: enoyl-[acyl-carrier-protein] reductase (NADH) (EC 1.3.1.9); trans-2-enoyl-CoA reductase (NAD(+)) (EC 1.3.1.44). Genes: fabV (SAMN05444955_105246, A0A1H8DLD3)
  a 2,3-saturated acyl-[ACP] + NAD(+) = a (2E)-enoyl-[ACP] + NADH + H(+) [RHEA:10240]
  a 2,3-saturated acyl-CoA + NAD(+) = a (2E)-enoyl-CoA + NADH + H(+) [RHEA:18177]
Member: beta-ketoacyl-[acyl-carrier-protein] synthase III (EC 2.3.1.180); branched-chain beta-ketoacyl-[acyl-carrier-protein] synthase (EC 2.3.1.300). Genes: fabH (SAMN05444955_102146, A0A1H8BFQ3), fabH (SAMN05444955_106174, A0A1H8E7M2)
  malonyl-[ACP] + acetyl-CoA + H(+) = 3-oxobutanoyl-[ACP] + CO2 + CoA [RHEA:12080]
  2-methylpropanoyl-CoA + malonyl-[ACP] + H(+) = 4-methyl-3-oxopentanoyl-[ACP] + CO2 + CoA [RHEA:42268]
  3-methylbutanoyl-CoA + malonyl-[ACP] + H(+) = 5-methyl-3-oxohexanoyl-[ACP] + CO2 + CoA [RHEA:42272]
  (2S)-2-methylbutanoyl-CoA + malonyl-[ACP] + H(+) = (4S)-4-methyl-3-oxohexanoyl-[ACP] + CO2 + CoA [RHEA:42276]
Member: 3-oxoacyl-[acyl-carrier-protein] reductase (EC 1.1.1.100). Genes: SAMN05444955_106172 (A0A1H8E7N4)
  a (3R)-hydroxyacyl-[ACP] + NADP(+) = a 3-oxoacyl-[ACP] + NADPH + H(+) [RHEA:17397]
Member: beta-ketoacyl-[acyl-carrier-protein] synthase I (EC 2.3.1.41); beta-ketoacyl-[acyl-carrier-protein] synthase II (EC 2.3.1.179). Genes: SAMN05444955_101283 (A0A1H8AQ72), SAMN05444955_106170 (A0A1H8E9C8)
  a fatty acyl-[ACP] + malonyl-[ACP] + H(+) = a 3-oxoacyl-[ACP] + holo-[ACP] + CO2 [RHEA:22836]
  (9Z)-hexadecenoyl-[ACP] + malonyl-[ACP] + H(+) = 3-oxo-(11Z)-octadecenoyl-[ACP] + holo-[ACP] + CO2 [RHEA:55040]
Other members. Genes: acpP (SAMN05444955_106171, A0A1H8E8G1), SAMN05444955_107157 (A0A1H8ETD0)
